A KEGG organism pathway
Organism: Cellulomonas wangleii (Prokaryotes > Bacteria > Actinomycetota > Cellulomonas)
Projected from a reference pathway through KEGG orthologs, so not all of it need apply to this organism.

[Reaction sequence 1]
1) L-Serine => O-Acetyl-L-serine. L-Serine + Acetyl-CoA <=> O-Acetyl-L-serine + CoA (R00586, EC 2.3.1.30). Catalysed by serine O-acetyltransferase: cysE (KG103_07045).
2) O-Acetyl-L-serine + Hydrogen sulfide => L-Cysteine. O-Acetyl-L-serine + Hydrogen sulfide <=> L-Cysteine + Acetate (R00897, EC 2.5.1.47). Catalysed by cysteine synthase: cysK (KG103_07050).

[Reaction sequence 2 (genes listed for only part of it)]
1) Sulfate <=> Adenylyl sulfate. ATP + Sulfate <=> Diphosphate + Adenylyl sulfate (R00529, EC 2.7.7.4). Catalysed by sulfate adenylyltransferase subunit 1: KG103_08750; sulfate adenylyltransferase subunit 2: cysD (KG103_08755).
2) Adenylyl sulfate => 3'-Phosphoadenylyl sulfate. Reaction R00509. No gene is listed for this step.
3) 3'-Phosphoadenylyl sulfate => Sulfite. Thioredoxin + 3'-Phosphoadenylyl sulfate <=> Thioredoxin disulfide + Sulfite + Adenosine 3',5'-bisphosphate (R02021, EC 1.8.4.8). Catalysed by phosphoadenosine phosphosulfate reductase: KG103_08760.
4) Sulfite <=> Hydrogen sulfide. Hydrogen sulfide + 3 NADP+ + 3 H2O <=> Sulfite + 3 NADPH + 3 H+ (R00858, EC 1.8.1.2). Catalysed by sulfite reductase (NADPH) flavoprotein alpha-component: KG103_08885. Alternatively: Hydrogen sulfide + 6 Oxidized ferredoxin + 3 H2O <=> Sulfite + 6 Reduced ferredoxin + 6 H+ (R00859, EC 1.8.7.1). Catalysed by sulfite reductase (ferredoxin): KG103_08770.

[Further reactions]
  O-Succinyl-L-homoserine + Hydrogen sulfide => Succinate + L-Homocysteine. O-Succinyl-L-homoserine + Hydrogen sulfide <=> L-Homocysteine + Succinate (R01288, EC 2.5.1.48, 2.5.1.-). Catalysed by cystathionine gamma-synthase: KG103_04950, KG103_11690; O-succinylhomoserine sulfhydrylase: KG103_15030.
  Hydrogen sulfide => Polysulfide. n Hydrogen sulfide + n Quinone <=> Polysulfide + n Hydroquinone (R10152, EC 1.8.5.4). Catalysed by sulfide:quinone oxidoreductase: KG103_17945.
  Thiosulfate => Sulfite. Thiosulfate + Cyanide ion <=> Sulfite + Thiocyanate (R01931, EC 2.8.1.1). Catalysed by thiosulfate/3-mercaptopyruvate sulfurtransferase: KG103_02345, KG103_13100.
  L-Homoserine => O-Succinyl-L-homoserine. Succinyl-CoA + L-Homoserine <=> CoA + O-Succinyl-L-homoserine (R01777, EC 2.3.1.46). Catalysed by homoserine O-acetyltransferase/O-succinyltransferase: KG103_03210.
  Alkanesulfonate => Sulfite. Alkanesulfonate + Reduced FMN + Oxygen <=> Aldehyde + FMN + Sulfite + H2O (R07210, EC 1.14.14.5). Catalysed by FMN reductase: KG103_14335.
  Methanesulfonic acid => Sulfite. Methanesulfonic acid + Reduced FMN + Oxygen <=> FMN + Sulfite + H2O + Formaldehyde (R10206, EC 1.14.14.34, 1.14.14.5). Catalysed by FMN reductase: KG103_14335.

[Other genes on the map]
  KG103_07015: aliphatic sulfonate ABC transporter substrate-binding protein [K15553]
  KG103_15545: ABC transporter substrate-binding protein [K15553]
  KG103_07010: ABC transporter permease [K15554]
  KG103_15335: ABC transporter permease [K15554]
  KG103_15550: ABC transporter permease [K15554]
  KG103_07020: ABC transporter ATP-binding protein [K15555; EC 7.6.2.14]
  KG103_15325: ABC transporter ATP-binding protein [K15555; EC 7.6.2.14]
  KG103_15555: ABC transporter ATP-binding protein [K15555; EC 7.6.2.14]

The pathway described above: Sulfur metabolism - Cellulomonas wangleii
KEGG pathway cwan00920
Class: Metabolism > Energy metabolism

[Modules complete in this genome]
  Cysteine biosynthesis, serine => cysteine (M00021)
